Pathway: Glycosphingolipid biosynthesis - globo and isoglobo series - Castor canadensis (American beaver)
KEGG pathway ccan00603
Organism: Castor canadensis (American beaver) (Eukaryotes > Animals > Mammals > Rodents)
Projected from a reference pathway through KEGG orthologs, so not all of it need apply to this organism.
Class: Metabolism > Glycan biosynthesis and metabolism

[Glycosphingolipid biosynthesis, globo-series, LacCer => Gb4Cer (module M00068, complete in this genome)]
(1) Lactosylceramide => Globotriaosylceramide. UDP-D-galactose + Lactosylceramide <=> UDP + Globotriaosylceramide (R05960, EC 2.4.1.228). Catalysed by lactosylceramide 4-alpha-galactosyltransferase: A4galt (109693113).
(2) Globotriaosylceramide => Globoside. UDP-N-acetyl-D-galactosamine + Globotriaosylceramide <=> UDP + Globoside (R05962, EC 2.4.1.79). Catalysed by galactosylgalactosylglucosylceramide beta-D-acetylgalactosaminyltransferase: B3galnt1 (109687568).

[Further reactions]
Lactosylceramide => iGb3-Cer. UDP-D-galactose + Lactosylceramide <=> UDP + iGb3-Cer (R11320, EC 2.4.1.87). Catalysed by alpha-1,3-galactosyltransferase 2: A3galt2 (109686855).
iGb3-Cer => iGb4-Cer. UDP-N-acetyl-D-galactosamine + iGb3-Cer <=> UDP + iGb4-Cer (R11321, EC 2.4.1.79). Catalysed by galactosylgalactosylglucosylceramide beta-D-acetylgalactosaminyltransferase: B3galnt1.
iGb4-Cer => (Gal)2 (GalNAc)2 (Glc)1 (Cer)1. UDP-N-acetyl-D-galactosamine + iGb4-Cer <=> UDP + G02977 (R11322, EC 2.4.1.88). Catalysed by globoside alpha-N-acetylgalactosaminyltransferase: Gbgt1 (109690998).
Globotriaosylceramide => Lactosylceramide. H2O + Globotriaosylceramide <=> D-Galactose + Lactosylceramide (R05961, EC 3.2.1.22). Catalysed by alpha-galactosidase: Gla (109686187).
Globoside => Globotriaosylceramide. H2O + Globoside <=> N-Acetyl-D-galactosamine + Globotriaosylceramide (R05963, EC 3.2.1.52). Catalysed by hexosaminidase: Hexa (109686164), Hexb (109696115).
Globoside => Galactosylgloboside. UDP-D-galactose + Globoside <=> UDP + Galactosylgloboside (R05964, EC 2.4.1.-). Catalysed by beta-1,3-galactosyltransferase 5: B3galt5 (109702036).
(Gal)4 (GalNAc)1 (Glc)1 (GlcNAc)1 (Cer)1 => (Gal)4 (GalNAc)1 (Glc)1 (GlcNAc)1 (LFuc)1 (Cer)1. GDP-L-fucose + G00103 <=> GDP + G00104 (R05904, EC 2.4.1.152). Catalysed by 4-galactosyl-N-acetylglucosaminide 3-alpha-L-fucosyltransferase: Fut9 (109692033).
Galactosylgloboside => Monosialylgalactosylgloboside. CMP-N-acetylneuraminate + Galactosylgloboside <=> CMP + Monosialylgalactosylgloboside (R05967, EC 2.4.3.2). Catalysed by beta-galactoside alpha-2,3-sialyltransferase (sialyltransferase 4A): St3gal1 (109693253); beta-galactoside alpha-2,3-sialyltransferase (sialyltransferase 4B): St3gal2 (109684988).
Monosialylgalactosylgloboside => V3(NeuAc)2-Gb5Cer. Monosialylgalactosylgloboside + CMP-N-acetylneuraminate <=> V3(NeuAc)2-Gb5Cer + CMP (R13175, EC 2.4.3.8). Catalysed by alpha-N-acetylneuraminate alpha-2,8-sialyltransferase (sialyltransferase 8A): St8sia1 (109700114).
Galactosylgloboside => Globo-H. GDP-L-fucose + Galactosylgloboside <=> GDP + Globo-H (R05968, EC 2.4.1.69). Catalysed by galactoside 2-L-fucosyltransferase 1/2: Fut2 (109682667), Fut1 (109682669), 109682676.
Globo-H => Globo-A. Globo-H + UDP-N-acetyl-D-galactosamine <=> Globo-A + UDP (R13171, EC 2.4.1.40). Catalysed by histo-blood group ABO system transferase: Abo (109683353), Abo (109696117).
Globo-H => Globo-B. Globo-H + UDP-D-galactose <=> Globo-B + UDP (R13172, EC 2.4.1.37). Catalysed by histo-blood group ABO system transferase: Abo.
Globoside => Forssman antigen. UDP-N-acetyl-D-galactosamine + Globoside <=> UDP + Forssman antigen (R05965, EC 2.4.1.88). Catalysed by globoside alpha-N-acetylgalactosaminyltransferase: Gbgt1.
Forssman antigen => Globoside. H2O + Forssman antigen <=> N-Acetyl-D-galactosamine + Globoside (R05966, EC 3.2.1.49). Catalysed by alpha-N-acetylgalactosaminidase: Naga (109689379).
Globoside => IV4-alpha-Gal-Gb4Cer. UDP-D-galactose + Globoside <=> UDP + IV4-alpha-Gal-Gb4Cer (R11376, EC 2.4.1.228). Catalysed by lactosylceramide 4-alpha-galactosyltransferase: A4galt.
IV4-alpha-Gal-Gb4Cer => NORint. UDP-N-acetyl-D-galactosamine + IV4-alpha-Gal-Gb4Cer <=> UDP + NORint (R11379, EC 2.4.1.79). Catalysed by galactosylgalactosylglucosylceramide beta-D-acetylgalactosaminyltransferase: B3galnt1.
NORint => NOR2 antigen. UDP-D-galactose + NORint <=> UDP + NOR2 antigen (R11377, EC 2.4.1.228). Catalysed by lactosylceramide 4-alpha-galactosyltransferase: A4galt.

[Modules complete in this genome]
Glycosphingolipid biosynthesis, globo-series, LacCer => Gb4Cer (M00068)
